Organism: Brassica napus
Source: MapMan bin assignment (PLAZA 5.0)

Genes assigned to this bin (4):
A03p62570, A08p17180, C03p86150, C07p60130

MapMan bin: Amino acid metabolism > degradation > branched-chain amino acid > leucine > methylcrotonoyl-CoA carboxylase heterodimer > subunit beta
Identifier: 4.2.7.5.1.2
Parent bin: Amino acid metabolism > degradation > branched-chain amino acid > leucine > methylcrotonoyl-CoA carboxylase heterodimer
